# Nicotinate and nicotinamide metabolism - Rissa tridactyla (black-legged kittiwake)
KEGG pathway rtd00760
Organism: Rissa tridactyla (black-legged kittiwake) (Eukaryotes > Animals > Birds > other Neoaves)
Projected from a reference pathway through KEGG orthologs, so not all of it need apply to this organism.
Class: Metabolism > Metabolism of cofactors and vitamins

Reactions
Nicotinate D-ribonucleotide <=> Deamino-NAD+. ATP + Nicotinate D-ribonucleotide <=> Diphosphate + Deamino-NAD+ (R03005, EC 2.7.7.1, 2.7.7.18). Catalysed by nicotinamide mononucleotide adenylyltransferase: NMNAT3 (128911647), NMNAT1 (128918278).
Deamino-NAD+ => NAD+. ATP + Deamino-NAD+ + L-Glutamine + H2O <=> AMP + Diphosphate + NAD+ + L-Glutamate (R00257, EC 6.3.5.1). Catalysed by NAD+ synthase (glutamine-hydrolysing): NADSYN1 (128908424).
Nicotinate D-ribonucleotide <=> Nicotinate. Nicotinate D-ribonucleotide + Diphosphate + ADP + Orthophosphate <=> Nicotinate + 5-Phospho-alpha-D-ribose 1-diphosphate + ATP + H2O + H+ (R01724, EC 6.3.4.21). Catalysed by nicotinate phosphoribosyltransferase: NAPRT (128904953).
Nicotinate D-ribonucleotide => Nicotinate D-ribonucleoside. Nicotinate D-ribonucleotide + H2O <=> Nicotinate D-ribonucleoside + Orthophosphate (R03346, EC 3.1.3.5). Catalysed by 5'-nucleotidase: NT5C1B (128907468), 128909477, NT5C2 (128911379), NT5M (128914217), NT5C (128918099), NT5C1A (128918991), 128919555; 5'-nucleotidase: NT5E (128907006).
Nicotinate D-ribonucleoside <=> Nicotinate. Nicotinate D-ribonucleoside + Orthophosphate <=> Nicotinate + alpha-D-Ribose 1-phosphate + H+ (R02295, EC 2.4.2.1). Catalysed by purine-nucleoside phosphorylase: PNP (128909286).
Nicotinate D-ribonucleoside => Nicotinate D-ribonucleotide. Nicotinate D-ribonucleotide + ADP <=> Nicotinate D-ribonucleoside + ATP (R03347, EC 2.7.1.173). Catalysed by nicotinamide/nicotinate riboside kinase: NMRK2 (128900548), NMRK1 (128902336), 128914590.
Deamino-NAD+ => Nicotinate D-ribonucleotide. Deamino-NAD+ + H2O <=> AMP + Nicotinate D-ribonucleotide (R03004, EC 3.6.1.22, 3.6.1.9). Catalysed by ectonucleotide pyrophosphatase/phosphodiesterase family member 1/3: ENPP1 (128907515), ENPP3 (128907708); NAD+ diphosphatase: NUDT12 (128902724), NUDT13 (128910934).
NAD+ => Nicotinamide. NAD+ + H2O <=> Nicotinamide + ADP-ribose (R00102, EC 3.2.2.6). Catalysed by ADP-ribosyl cyclase 1: 128910395; ADP-ribosyl cyclase 2: 128910295; NAD(+) hydrolase SARM1: SARM1 (128912505).
Nicotinamide => 1-Methylnicotinamide. S-Adenosyl-L-methionine + Nicotinamide + H+ <=> S-Adenosyl-L-homocysteine + 1-Methylnicotinamide (R01269, EC 2.1.1.1). Catalysed by nicotinamide N-methyltransferase: NNMT (128918689).
1-Methylnicotinamide => N1-Methyl-4-pyridone-5-carboxamide. 1-Methylnicotinamide + Oxygen + H2O <=> N1-Methyl-4-pyridone-5-carboxamide + Hydrogen peroxide + H+ (R04085, EC 1.2.3.1). Catalysed by aldehyde oxidase: AOX1 (128912438).
1-Methylnicotinamide => N1-Methyl-2-pyridone-5-carboxamide. 1-Methylnicotinamide + Oxygen + H2O <=> N1-Methyl-2-pyridone-5-carboxamide + Hydrogen peroxide + H+ (R08408, EC 1.2.3.1). Catalysed by aldehyde oxidase: AOX1.
NAD+ => Nicotinamide D-ribonucleotide. NAD+ + H2O <=> AMP + Nicotinamide D-ribonucleotide (R00103, EC 3.6.1.22, 3.6.1.9). Catalysed by ectonucleotide pyrophosphatase/phosphodiesterase family member 1/3: ENPP1, ENPP3; NAD+ diphosphatase: NUDT12, NUDT13.
Nicotinamide D-ribonucleotide <=> NAD+. ATP + Nicotinamide D-ribonucleotide <=> Diphosphate + NAD+ (R00137, EC 2.7.7.1, 2.7.7.18). Catalysed by nicotinamide mononucleotide adenylyltransferase: NMNAT3, NMNAT1.
NAD+ => NADP+. ATP + NAD+ <=> ADP + NADP+ (R00104, EC 2.7.1.23). Catalysed by NAD+ kinase: NADK2 (128902478), NADK (128918400).
NADP+ => Nicotinamide. NADP+ + Nicotinate <=> Nicotinamide + Nicotinic acid adenine dinucleotide phosphate (R00119, EC 2.4.99.20). Catalysed by ADP-ribosyl cyclase 1: 128910395; ADP-ribosyl cyclase 2: 128910295.
NAD+ => Nicotinamide. NAD+ + Histone N6-acetyl-L-lysine + H2O <=> Nicotinamide + Histone-L-lysine + O-Acetyl-ADP-ribose + H+ (R10633, EC 2.3.1.286). Catalysed by NAD-dependent protein deacetylase sirtuin 1: SIRT1 (128910835); NAD-dependent protein deacetylase sirtuin 3: SIRT3 (128908406); NAD-dependent protein deacetylase/lipoamidase sirtuin 4: SIRT4 (128917222); NAD-dependent protein deacetylase sirtuin 5: SIRT5 (128904806); NAD-dependent protein deacetylase sirtuin 6: SIRT6 (128900617); NAD-dependent protein deacetylase sirtuin 7: SIRT7 (128917890).
NAD+ => Nicotinamide. NAD+ + Protein N6-acetyl-L-lysine + H2O <=> Nicotinamide + Protein lysine + O-Acetyl-ADP-ribose + H+ (R10634, EC 2.3.1.286). Catalysed by NAD-dependent protein deacetylase sirtuin 1: SIRT1; NAD-dependent protein deacetylase sirtuin 3: SIRT3; NAD-dependent protein deacetylase/lipoamidase sirtuin 4: SIRT4; NAD-dependent protein deacetylase sirtuin 5: SIRT5; NAD-dependent protein deacetylase sirtuin 6: SIRT6; NAD-dependent protein deacetylase sirtuin 7: SIRT7.
NAD+ <=> NADP+. NADPH + NAD+ + H+ <=> NADP+ + NADH + H+ (R13176, EC 7.1.1.1). Catalysed by proton-translocating NAD(P)+ transhydrogenase: NNT (128902576).
Nicotinamide D-ribonucleotide <=> Nicotinamide. Nicotinamide D-ribonucleotide + Diphosphate <=> Nicotinamide + 5-Phospho-alpha-D-ribose 1-diphosphate (R01271, EC 2.4.2.12). Catalysed by nicotinamide phosphoribosyltransferase: NAMPT (128915352).
Nicotinamide D-ribonucleotide => Nicotinamide-beta-riboside. Nicotinamide D-ribonucleotide + H2O <=> Nicotinamide-beta-riboside + Orthophosphate (R02323, EC 3.1.3.5). Catalysed by 5'-nucleotidase: NT5C1B, 128909477, NT5C2, NT5M, NT5C, NT5C1A, 128919555; 5'-nucleotidase: NT5E.
Nicotinamide-beta-riboside <=> Nicotinamide. Nicotinamide-beta-riboside + Orthophosphate <=> Nicotinamide + alpha-D-Ribose 1-phosphate (R02294, EC 2.4.2.1). Catalysed by purine-nucleoside phosphorylase: PNP.
Nicotinamide-beta-riboside => Nicotinamide D-ribonucleotide. ATP + Nicotinamide-beta-riboside <=> ADP + Nicotinamide D-ribonucleotide (R02324, EC 2.7.1.22). Catalysed by nicotinamide/nicotinate riboside kinase: NMRK2, NMRK1, 128914590.
